L-glutamate biosynthesis via GLT pathway in Bifiguratus adelaidae

Class: Amino-acid biosynthesis. Proteins placed by automatic annotation (unreviewed entries).

Sub-pathway: L-glutamate from 2-oxoglutarate and L-glutamine (NADP(+) route)
Step 1 of 1: glutamate synthase (NADPH) (EC 1.4.1.13); glutamate synthase (NADH) (EC 1.4.1.14). Genes: BZG36_00720 (A0A261Y6V4)
  2 L-glutamate + NADP(+) = L-glutamine + 2-oxoglutarate + NADPH + H(+) [RHEA:15501]
  2 L-glutamate + NAD(+) = L-glutamine + 2-oxoglutarate + NADH + H(+) [RHEA:13753]
